sophorolipid degradation

Organism: Escherichia coli Nissle 1917
Source: ECOL316435-WGSCyc 22.0 (computationally predicted pathway/genome database)

Steps:
1. a sophorosyloxyfatty acid 6',6''-diacetate + H2O => a sophorosyloxyfatty acid  O(6'')-acetate + acetate + H+ (EC 3.1.1.6; RXN-13889)
   enzyme: Acetyl esterase, encoded by GNBM-1596
2. a sophorosyloxyfatty acid  O(6'')-acetate + H2O => a sophorosyloxyfatty acid + acetate + H+ (EC 3.1.1.6; RXN-13890)
   enzyme: Acetyl esterase, encoded by GNBM-1596

Genes (1): GNBM-1596

Identifier: SOPHOROSYLOXYDOCOSANOATE-DEG-PWY
Synonyms: sophorosyloxydocosanoate degradation
Pathway class: Fatty Acid and Lipids Degradation
Evidence: computational
